# Arginine biosynthesis - Campylobacter blaseri
KEGG pathway cbla00220
Organism: Campylobacter blaseri (Prokaryotes > Bacteria > Campylobacterota > Campylobacter)
The steps and any description are KEGG's general ones. This genome's genes are matched to them by orthology.
Class: Metabolism > Amino acid metabolism

[Arginine biosynthesis, ornithine => arginine (module M00844, complete in this genome)]
(1) Carbamoyl phosphate + L-Ornithine => L-Citrulline. Carbamoyl phosphate + L-Ornithine <=> Orthophosphate + L-Citrulline (R01398, EC 2.1.3.3). Catalysed by ornithine carbamoyltransferase: argF (CBLAS_0423).
(2) L-Citrulline + L-Aspartate => N-(L-Arginino)succinate. ATP + L-Citrulline + L-Aspartate <=> AMP + Diphosphate + N-(L-Arginino)succinate (R01954, EC 6.3.4.5). Catalysed by argininosuccinate synthase: argG (CBLAS_0807).
(3) N-(L-Arginino)succinate => L-Arginine + Fumarate. N-(L-Arginino)succinate <=> Fumarate + L-Arginine (R01086, EC 4.3.2.1). Catalysed by argininosuccinate lyase: argH (CBLAS_0527).

[Ornithine-ammonia cycle (module M00978, partly present)]
(1) Ammonia => L-Glutamine. ATP + L-Glutamate + Ammonia <=> ADP + Orthophosphate + L-Glutamine (R00253, EC 6.3.1.2). Catalysed by glutamine synthetase: glnA (CBLAS_0556).
(2) L-Glutamine => Carbamoyl phosphate. 2 ATP + L-Glutamine + HCO3- + H2O <=> 2 ADP + Orthophosphate + L-Glutamate + Carbamoyl phosphate (R00575, EC 6.3.5.5). Catalysed by carbamoyl-phosphate synthase large subunit: carB (CBLAS_0204).
(3) Carbamoyl phosphate => L-Citrulline. Reaction R01398 (argF), as in step 1 of module M00844.
(4) L-Citrulline => N-(L-Arginino)succinate. Reaction R01954 (argG), as in step 2 of module M00844.
(5) N-(L-Arginino)succinate => L-Arginine. Reaction R01086 (argH), as in step 3 of module M00844.
(6) L-Arginine => CO2 + Ammonia. Reaction R13308. No gene is listed for this step.

[Further reactions]
- L-Glutamate <=> Ammonia. L-Glutamate + NADP+ + H2O <=> 2-Oxoglutarate + Ammonia + NADPH + H+ (R00248, EC 1.4.1.4). Catalysed by glutamate dehydrogenase (NADP+): gdhA (CBLAS_1649).
- L-Glutamine => Ammonia. L-Glutamine + H2O <=> L-Glutamate + Ammonia (R00256, EC 3.5.1.2, 6.3.5.5). Catalysed by carbamoyl-phosphate synthase large subunit: carB; phosphoribosylformylglycinamidine synthase subunit PurQ / glutaminase: purQ (CBLAS_0961).
- Urea => Ammonia + HCO3-. Urea + 2 H2O <=> HCO3- + 2 Ammonia (R13420, EC 3.5.1.5). Catalysed by urease subunit alpha: ureC (CBLAS_1371); urease subunit gamma: ureA2 (CBLAS_1373).
- 2-Oxoglutarate => L-Glutamate. L-Aspartate + 2-Oxoglutarate <=> Oxaloacetate + L-Glutamate (R00355, EC 2.6.1.1). Catalysed by aspartate aminotransferase: aspB (CBLAS_0993).

[Modules complete in this genome]
- Arginine biosynthesis, ornithine => arginine (M00844)
